Divinyl ether biosynthesis II (13-LOX)

Organism: Fragaria vesca
Source: Plant Reactome R-FVE-1119566; GO: ether biosynthetic process (GO:1901503)

Inferred computationally, by protein orthology, from the curated rice pathway; names of forms and residue numbers follow that pathway's proteins.

Part of: Secondary metabolism

Steps:

Step 1. Lipoxygenase
Inputs: LINA + O2
Outputs: 13-HPOD
Compartment: cytosol
Where:
  LINA = linoleic acid
  13-HPOD = 13(S)-HPODE